Oxidative phosphorylation in Herpetosiphon geysericola

Class: Energy metabolism. Proteins placed by automatic annotation (unreviewed entries).

Member: cytochrome-c oxidase (EC 7.1.1.9). Genes: SE18_22510 (A0A0P6XEB3)
  4 Fe(II)-[cytochrome c] + O2 + 8 H(+)(in) = 4 Fe(III)-[cytochrome c] + 2 H2O + 4 H(+)(out) [RHEA:11436]
